# Phosphotransferase system (PTS) - Allobranchiibius sp. GilTou73
KEGG pathway alx02060
Organism: Allobranchiibius sp. GilTou73 (Prokaryotes > Bacteria > Actinomycetota > Allobranchiibius)
The steps and any description are KEGG's general ones. This genome's genes are matched to them by orthology.
Class: Environmental Information Processing > Membrane transport

[Interactions and regulation (reference wiring, genes placed by orthology)]
  ptsP activates LVQ62_08760 [ptsH] by phosphorylation.
  LVQ62_08760 [ptsH] activates LVQ62_08765 [fruA]/LVQ62_08770 [fruB] by phosphorylation.
  LVQ62_08775 [fruK] is linked to beta-D-Fructose 1,6-bisphosphate (relation type not given).

[Genes]
  ptsP (LVQ62_08755): phosphoenolpyruvate--protein phosphotransferase [K08483; EC 2.7.3.9]
  LVQ62_08760: HPr family phosphocarrier protein [K02784]
  LVQ62_08765: PTS fructose transporter subunit IIBC [K02770; EC 2.7.1.202]
  LVQ62_08770: fructose PTS transporter subunit IIA [K02768; EC 2.7.1.202]
  LVQ62_08775: 1-phosphofructokinase family hexose kinase [K00882; EC 2.7.1.56]
